UDP-alpha-D-glucuronate biosynthesis in Hymenobacter lutimineralis

Class: Nucleotide-sugar biosynthesis. Proteins placed by automatic annotation (unreviewed entries).

Sub-pathway: UDP-alpha-D-glucuronate from UDP-alpha-D-glucose
Step 1 of 1: UDP-glucose 6-dehydrogenase (EC 1.1.1.22). Genes: FY528_06135 (A0A5D6V9K2)
  UDP-alpha-D-glucose + 2 NAD(+) + H2O = UDP-alpha-D-glucuronate + 2 NADH + 3 H(+) [RHEA:23596]
